Organism: Lentibacter algarum. Proteins placed by automatic annotation (unreviewed entries).

Member: phosphatidylglycerol--prolipoprotein diacylglyceryl transferase (EC 2.5.1.145). Genes: lgt (SAMN05444486_103128, A0A1H3LTD6), lgt (SAMN05444486_1062, A0A1H3N8B5)
  L-cysteinyl-[prolipoprotein] + a 1,2-diacyl-sn-glycero-3-phospho-(1'-sn-glycerol) = an S-1,2-diacyl-sn-glyceryl-L-cysteinyl-[prolipoprotein] + sn-glycerol 1-phosphate + H(+) [RHEA:56712]

Pathway: lipoprotein biosynthesis (diacylglyceryl transfer) (protein modification) in Lentibacter algarum.
